A KEGG organism pathway
Organism: Halothiobacillus neapolitanus (Prokaryotes > Bacteria > other Gammaproteobacteria > Halothiobacillus)
Projected from a reference pathway through KEGG orthologs, so not all of it need apply to this organism.

Reactions
* trans-Cinnamate => cis-3-(3-Carboxyethenyl)-3,5-cyclohexadiene-1,2-diol. trans-Cinnamate + Oxygen + NADH + H+ <=> cis-3-(3-Carboxyethenyl)-3,5-cyclohexadiene-1,2-diol + NAD+ (R06783, EC 1.14.12.19). Catalysed by 3-phenylpropionate/trans-cinnamate dioxygenase ferredoxin component: Hneap_1197.
* Phenylpropanoate => cis-3-(Carboxy-ethyl)-3,5-cyclo-hexadiene-1,2-diol. Phenylpropanoate + Oxygen + NADH + H+ <=> cis-3-(Carboxy-ethyl)-3,5-cyclo-hexadiene-1,2-diol + NAD+ (R06782, EC 1.14.12.19). Catalysed by 3-phenylpropionate/trans-cinnamate dioxygenase ferredoxin component: Hneap_1197.
* Phenylpyruvate <=> L-Phenylalanine. L-Phenylalanine + 2-Oxoglutarate <=> Phenylpyruvate + L-Glutamate (R00694, EC 2.6.1.1, 2.6.1.9). Catalysed by aspartate aminotransferase: Hneap_0353; histidinol-phosphate aminotransferase: Hneap_0768, Hneap_1335.
* D-Phenylalanine => Phenylpyruvate. D-Phenylalanine + H2O + Quinone <=> Phenylpyruvate + Ammonia + Hydroquinone (R01374, EC 1.4.5.1). Catalysed by D-amino-acid dehydrogenase: Hneap_2389.
* D-Phenylalanine <=> Phenylpyruvate. D-Phenylalanine + 2-Oxoglutarate <=> Phenylpyruvate + D-Glutamate (R01582, EC 2.6.1.21). Catalysed by D-alanine transaminase: Hneap_1266.
* 2-Phenylacetamide => Phenylacetic acid. 2-Phenylacetamide + H2O <=> Phenylacetic acid + Ammonia (R02540, EC 3.5.1.4). Catalysed by amidase: Hneap_1592, Hneap_0862.
* L-Phenylalanine => 2-Phenylacetamide. L-Phenylalanine + Oxygen <=> 2-Phenylacetamide + CO2 (R00698, EC 1.11.1.21). Catalysed by catalase-peroxidase: Hneap_2177.

This pathway is Phenylalanine metabolism - Halothiobacillus neapolitanus.
KEGG pathway hna00360
Class: Metabolism > Amino acid metabolism
